RNA degradation - Prevotella veroralis
KEGG pathway pvf03018
Organism: Prevotella veroralis (Prokaryotes > Bacteria > Bacteroidota > Prevotella)
Genes are placed on KEGG's reference pathway by orthology. The organism may not use every step.
Class: Genetic Information Processing > Folding, sorting and degradation

The correct processing, quality control and turnover of cellular RNA molecules are critical to many aspects in the expression of genetic information. In eukaryotes, two major pathways of mRNA decay exist and both pathways are initiated by poly(A) shortening of the mRNA. In the 5' to 3' pathway, this is followed by decapping which then permits the 5' to 3' exonucleolytic degradation of transcripts. In the 3' to 5' pathway, the exosome, a large multisubunit complex, plays a key role. The exosome exists in archaeal cells, too. In bacteria, endoribonuclease E, a key enzyme involved in RNA decay and processing, organizes a protein complex called degradosome. RNase E or R interacts with the phosphate-dependent exoribonuclease polynucleotide phosphorylase, DEAD-box helicases, and additional factors in the RNA-degrading complex.

[Genes]
- eno (J5A55_11000): phosphopyruvate hydratase [K01689; EC 4.2.1.11]
- pnp (J5A55_07810): polyribonucleotide nucleotidyltransferase [K00962; EC 2.7.7.8]
- rnr (J5A55_00065): ribonuclease R [K12573; EC 3.1.13.1]
- J5A55_07895: DEAD/DEAH box helicase [K05592; EC 5.6.2.7]
- recQ (J5A55_01085): DNA helicase RecQ [K03654; EC 5.6.2.4]
- J5A55_02570: RecQ family ATP-dependent DNA helicase [K03654; EC 5.6.2.4]
- rho (J5A55_03605): transcription termination factor Rho [K03628]
- rny (J5A55_02980): ribonuclease Y [K18682; EC 3.1.-.-]
- J5A55_02380: MBL fold metallo-hydrolase [K12574; EC 3.1.-.-]
- pfkA (J5A55_09470): 6-phosphofructokinase [K00850; EC 2.7.1.11]
- dnaK (J5A55_01165): molecular chaperone DnaK [K04043]
- groL (J5A55_04545): chaperonin GroEL [K04077; EC 5.6.1.7]
- J5A55_06055: HD domain-containing protein [K00970; EC 2.7.7.19]
